One subsystem of EMBL GEMs Tessaracoccus flavus RP1T, a genome-scale metabolic model of Tessaracoccus flavus RP1T: 3 reactions and 4 genes.
The model file names no subsystems; reactions are grouped by the subsystem or pathway that their identifiers have in BiGG, VMH, KEGG or MetaCyc, so a group may be only a fragment of its pathway.

1. HPA permease
   H+ [periplasm] + 3 Hydroxyphenylacetic acid [periplasm] -> H+ [cytosol] + 3 Hydroxyphenylacetic acid [cytosol]
   Genes: WP_077343736.1

2. HPA monooxygenase, EC 1.14.14.9
   H+ + NADH + O2 + 3 Hydroxyphenylacetic acid -> H2O + NAD+ + 3-4-Dihydroxyphenylacetate  (cytosol)
   Genes: WP_077343484.1 and WP_077343490.1

3. Phenylacetic acid transport via outer membrane porin
   Phenylacetic acid [extracellular space] <-> Phenylacetic acid [periplasm]
   Genes: WP_077341162.1

Genes: WP_077343736.1, WP_077343484.1, WP_077343490.1, WP_077341162.1

Subsystem: Aromatic Acid Breakdown